CTP biosynthesis via salvage pathway in Hanseniaspora valbyensis NRRL Y-1626

Class: Pyrimidine metabolism. Proteins placed by automatic annotation (unreviewed entries).

Sub-pathway: CTP from cytidine
Step 1 of 3: uridine/cytidine kinase (EC 2.7.1.48). Genes: HANVADRAFT_53618 (A0A1B7TAV6)
  uridine + ATP = UMP + ADP + H(+) [RHEA:16825]
  cytidine + ATP = CMP + ADP + H(+) [RHEA:24674]
